Peptidoglycan biosynthesis in Heliorestis acidaminivorans

Class: Cell wall biogenesis. Proteins placed by automatic annotation (unreviewed entries).

Member: D-alanine--D-alanine ligase (EC 6.3.2.4). Genes: ddl (F9B85_00620, A0A6I0F582)
  2 D-alanine + ATP = D-alanyl-D-alanine + ADP + phosphate + H(+) [RHEA:11224]
Member: UDP-N-acetylmuramate dehydrogenase (EC 1.3.1.98). Genes: murB (F9B85_02260, A0A6I0F6B9)
  UDP-N-acetyl-alpha-D-muramate + NADP(+) = UDP-N-acetyl-3-O-(1-carboxyvinyl)-alpha-D-glucosamine + NADPH + H(+) [RHEA:12248]
Member: glutamate racemase (EC 5.1.1.3). Genes: murI (F9B85_07905, A0A6I0F5J9)
  L-glutamate = D-glutamate [RHEA:12813]
Member: UDP-N-acetylmuramoyl-L-alanine--D-glutamate ligase (EC 6.3.2.9). Genes: murD (F9B85_02280, A0A6I0F5C2)
  UDP-N-acetyl-alpha-D-muramoyl-L-alanine + D-glutamate + ATP = UDP-N-acetyl-alpha-D-muramoyl-L-alanyl-D-glutamate + ADP + phosphate + H(+) [RHEA:16429]
Member: UDP-N-acetylglucosamine 1-carboxyvinyltransferase (EC 2.5.1.7). Genes: murA (F9B85_04060, A0A6I0F1Z3), murA (F9B85_04355, A0A6I0F391), murA (F9B85_02255, A0A6I0F3E0)
  phosphoenolpyruvate + UDP-N-acetyl-alpha-D-glucosamine = UDP-N-acetyl-3-O-(1-carboxyvinyl)-alpha-D-glucosamine + phosphate [RHEA:18681]
Member: UDP-N-acetylmuramate--L-alanine ligase (EC 6.3.2.8). Genes: murC (F9B85_02265, A0A6I0F6V4)
  UDP-N-acetyl-alpha-D-muramate + L-alanine + ATP = UDP-N-acetyl-alpha-D-muramoyl-L-alanine + ADP + phosphate + H(+) [RHEA:23372]
Member: UDP-N-acetylmuramoyl-L-alanyl-D-glutamate--2,6-diaminopimelate ligase (EC 6.3.2.13). Genes: murE (F9B85_02295, A0A6I0F6R6)
  UDP-N-acetyl-alpha-D-muramoyl-L-alanyl-D-glutamate + meso-2,6-diaminopimelate + ATP = UDP-N-acetyl-alpha-D-muramoyl-L-alanyl-gamma-D-glutamyl-meso-2,6-diaminopimelate + ADP + phosphate + H(+) [RHEA:23676]
Member: peptidoglycan glycosyltransferase (EC 2.4.99.28). Genes: F9B85_08160 (A0A6I0ES77), F9B85_12325 (A0A6I0EY95), rodA (F9B85_09255, A0A6I0EYL8), F9B85_00115 (A0A6I0EZP8)
  [GlcNAc-(1->4)-Mur2Ac(oyl-L-Ala-gamma-D-Glu-L-Lys-D-Ala-D-Ala)](n)-di-trans,octa-cis-undecaprenyl diphosphate + beta-D-GlcNAc-(1->4)-Mur2Ac(oyl-L-Ala-gamma-D-Glu-L-Lys-D-Ala-D-Ala)-di-trans,octa-cis-undecaprenyl diphosphate = [GlcNAc-(1->4)-Mur2Ac(oyl-L-Ala-gamma-D-Glu-L-Lys-D-Ala-D-Ala)](n+1)-di-trans,octa-cis-undecaprenyl diphosphate + di-trans,octa-cis-undecaprenyl diphosphate + H(+) [RHEA:23708]
Member: UDP-N-acetylmuramoyl-tripeptide--D-alanyl-D-alanine ligase (EC 6.3.2.10). Genes: murF (F9B85_02290, A0A6I0F0P0)
  D-alanyl-D-alanine + UDP-N-acetyl-alpha-D-muramoyl-L-alanyl-gamma-D-glutamyl-meso-2,6-diaminopimelate + ATP = UDP-N-acetyl-alpha-D-muramoyl-L-alanyl-gamma-D-glutamyl-meso-2,6-diaminopimeloyl-D-alanyl-D-alanine + ADP + phosphate + H(+) [RHEA:28374]
Member: phospho-N-acetylmuramoyl-pentapeptide-transferase (EC 2.7.8.13). Genes: mraY (F9B85_02285, A0A6I0EUS4)
  UDP-N-acetyl-alpha-D-muramoyl-L-alanyl-gamma-D-glutamyl-meso-2,6-diaminopimeloyl-D-alanyl-D-alanine + di-trans,octa-cis-undecaprenyl phosphate = di-trans,octa-cis-undecaprenyl diphospho-N-acetyl-alpha-D-muramoyl-L-alanyl-D-glutamyl-meso-2,6-diaminopimeloyl-D-alanyl-D-alanine + UMP [RHEA:28386]
Member: undecaprenyldiphospho-muramoylpentapeptide beta-N-acetylglucosaminyltransferase (EC 2.4.1.227). Genes: murG (F9B85_02270, A0A6I0F4T1)
  di-trans,octa-cis-undecaprenyl diphospho-N-acetyl-alpha-D-muramoyl-L-alanyl-D-glutamyl-meso-2,6-diaminopimeloyl-D-alanyl-D-alanine + UDP-N-acetyl-alpha-D-glucosamine = di-trans,octa-cis-undecaprenyl diphospho-[N-acetyl-alpha-D-glucosaminyl-(1->4)]-N-acetyl-alpha-D-muramoyl-L-alanyl-D-glutamyl-meso-2,6-diaminopimeloyl-D-alanyl-D-alanine + UDP + H(+) [RHEA:31227]
Member: lipid II isoglutaminyl synthase (glutamine-hydrolyzing) (EC 6.3.5.13); glutaminase (EC 3.5.1.2). Genes: gatD (F9B85_07235, A0A6I0ERQ2)
  beta-D-GlcNAc-(1->4)-Mur2Ac(oyl-L-Ala-gamma-D-Glu-L-Lys-D-Ala-D-Ala)-di-trans,octa-cis-undecaprenyl diphosphate + L-glutamine + ATP + H2O = beta-D-GlcNAc-(1->4)-Mur2Ac(oyl-L-Ala-D-isoglutaminyl-L-Lys-D-Ala-D-Ala)-di-trans,octa-cis-undecaprenyl diphosphate + L-glutamate + ADP + phosphate + H(+) [RHEA:57928]
  L-glutamine + H2O = L-glutamate + NH4(+) [RHEA:15889]
Member: lipid II isoglutaminyl synthase (glutamine-hydrolyzing) (EC 6.3.5.13). Genes: murT (F9B85_07240, A0A6I0EXN2)
  beta-D-GlcNAc-(1->4)-Mur2Ac(oyl-L-Ala-gamma-D-Glu-L-Lys-D-Ala-D-Ala)-di-trans,octa-cis-undecaprenyl diphosphate + L-glutamine + ATP + H2O = beta-D-GlcNAc-(1->4)-Mur2Ac(oyl-L-Ala-D-isoglutaminyl-L-Lys-D-Ala-D-Ala)-di-trans,octa-cis-undecaprenyl diphosphate + L-glutamate + ADP + phosphate + H(+) [RHEA:57928]
  beta-D-GlcNAc-(1->4)-Mur2Ac(oyl-L-Ala-gamma-D-Glu-L-Lys-D-Ala-D-Ala)-di-trans,octa-cis-undecaprenyl diphosphate + ATP = beta-D-GlcNAc-(1->4)-Mur2Ac(oyl-L-Ala-gamma-D-O-P-Glu-L-Lys-D-Ala-D-Ala)-di-trans,octa-cis-undecaprenyl diphosphate + ADP [RHEA:59488]
  beta-D-GlcNAc-(1->4)-Mur2Ac(oyl-L-Ala-gamma-D-O-P-Glu-L-Lys-D-Ala-D-Ala)-di-trans,octa-cis-undecaprenyl diphosphate + NH4(+) = beta-D-GlcNAc-(1->4)-Mur2Ac(oyl-L-Ala-D-isoglutaminyl-L-Lys-D-Ala-D-Ala)-di-trans,octa-cis-undecaprenyl diphosphate + phosphate + H(+) [RHEA:57932]
Other members. Genes: F9B85_05790 (A0A6I0ESD7), F9B85_00025 (A0A6I0EWG9), murJ (F9B85_09015, A0A6I0EWH4), F9B85_11785 (A0A6I0EYE8), murJ (F9B85_03260, A0A6I0F498)
